MapMan bin: RNA processing > RNA modification > tRNA-derived fragment biogenesis
Species: Oryza sativa ssp. japonica
Database: MapMan bin assignment (PLAZA 5.0)
Identifier: 16.5.11
Parent bin: RNA processing > RNA modification
Child terms with annotated genes: RNA processing > RNA modification > tRNA-derived fragment biogenesis > T2-type RNase (RNS) (7)

RNA processing > RNA modification > tRNA-derived fragment biogenesis > T2-type RNase (RNS) (7):
- LOC4347708 (ribonuclease 3)
- LOC4343992 (ribonuclease 1)
- LOC4325103 (ribonuclease 2)
- LOC4325104 (ribonuclease 2)
- LOC4345656 (extracellular ribonuclease LE)
- LOC107276797 (ribonuclease 3)
- OsRNS7
